Aromatic amino acid biosynthesis in Aquella oligotrophica DSM 100970

Genome GCF_002892535.1 (Betaproteobacteria); 17 of 23 orthologous groups present.

- AroGA, 3-deoxy-D-arabino-heptulosonate 7-phosphate (DAHP) synthase (COG2876; EC 2.5.1.54): CUN60_RS08680 (WP_102951660.1, 332 aa)
- AroG1, 3-deoxy-D-arabino-heptulosonate 7-phosphate (DAHP) synthase (COG0722; EC 2.5.1.54): CUN60_RS07305 (WP_102951412.1, 345 aa), CUN60_RS07310 (WP_102951413.1, 345 aa)
- AroB, 3-dehydroquinate synthetase (COG0337; EC 4.2.3.4): CUN60_RS07315 (WP_102951414.1, 374 aa)
- AroQ, 3-dehydroquinate dehydratase (COG0757; EC 4.2.1.10): CUN60_RS05965 (WP_102951156.1, 149 aa)
- AroE, Shikimate 5-dehydrogenase (COG0169; EC 1.1.1.25): CUN60_RS06170 (WP_102951195.1, 265 aa)
- AroK, Shikimate kinase (COG0703; EC 2.7.1.71): CUN60_RS00665 (WP_102950172.1, 171 aa)
- AroA, 5-enolpyruvylshikimate-3-phosphate synthase (COG0128; EC 2.5.1.19): CUN60_RS10175 (WP_245866348.1, 435 aa)
- AroC, Chorismate synthase (COG0082; EC 4.2.3.5): CUN60_RS07285 (WP_102951408.1, 361 aa)
- PheA, Chorismate mutase (COG1605; EC 5.4.99.5): CUN60_RS06535 (WP_102951263.1, 193 aa), CUN60_RS07295 (WP_102951410.1, 88 aa)
- PheA2, Prephenate dehydratase (COG0077; EC 4.2.1.51): CUN60_RS07300 (WP_102951411.1, 186 aa)
- TyrA, Prephenate dehydrogenase (COG0287; EC 1.3.1.12): CUN60_RS04890 (WP_102950953.1, 283 aa)
- TrpE, Anthranilate/para-aminobenzoate synthases component I (COG0147): CUN60_RS07960 (WP_102951528.1, 603 aa), CUN60_RS08710 (WP_102951666.1, 450 aa)
- PabA, Anthranilate/para-aminobenzoate synthase component II (glutamine amidotransferase) (COG0512): CUN60_RS07955 (WP_102951527.1, 193 aa), CUN60_RS08705 (WP_102951665.1, 194 aa)
- TrpD, Anthranilate phosphoribosyltransferase glycosyltransferase domain (COG0547; EC 2.4.2.18): CUN60_RS08700 (WP_102951664.1, 561 aa)
- TrpC, Indole-3-glycerol phosphate synthase (COG0134; EC 4.1.1.48): CUN60_RS08700 (WP_102951664.1, 561 aa)
- TrpA, Tryptophan synthase alpha chain (COG0159; EC 4.2.1.20): CUN60_RS08685 (WP_102951661.1, 255 aa)
- TrpB, Tryptophan synthase beta chain (COG0133; EC 4.2.1.20): CUN60_RS08690 (WP_279639065.1, 401 aa)
Not found in this genome: AroG2 (COG3200), AroD (COG0710), AroK2 (COG1685), AroH (COG4401), TrpF (COG0135), TrpB2 (COG1350)
